Arginine biosynthesis in Falsirhodobacter algicola PG104

Genome GCF_018279165.1 (Alphaproteobacteria); 10 of 12 orthologous groups present.

- ArgJ, Glutamate N-acetyltransferase (ornithine transacetylase) (COG1364; EC 2.3.1.1;EC 2.3.1.35): GR316_RS07100 (WP_211783271.1, 445 aa)
  L-glutamate + acetyl-CoA = N-acetyl-L-glutamate + CoA + H(+); N(2)-acetyl-L-ornithine + L-glutamate = N-acetyl-L-glutamate + L-ornithine
- ArgB, N-acetylglutamate kinase (COG0548; EC 2.7.2.8): GR316_RS10175 (WP_211785190.1, 292 aa)
  N-acetyl-L-glutamate + ATP = N-acetyl-L-glutamyl 5-phosphate + ADP
- ArgC, N-acetyl-gamma-glutamylphosphate reductase (COG0002; EC 1.2.1.38): GR316_RS05280 (WP_211784976.1, 342 aa)
  N-acetyl-L-glutamate 5-semialdehyde + phosphate + NADP(+) = N-acetyl-L-glutamyl 5-phosphate + NADPH + H(+)
- ArgD, Acetylornithine aminotransferase (COG4992; EC 2.6.1.11;EC 2.6.1.17): GR316_RS00925 (WP_211784208.1, 386 aa)
  N(2)-acetyl-L-ornithine + 2-oxoglutarate = N-acetyl-L-glutamate 5-semialdehyde + L-glutamate; N-succinyl-(2S,6S)-2,6-diaminopimelate + 2-oxoglutarate = (S)-2-succinylamino-6-oxoheptanedioate + L-glutamate
- ArgE, Acetylornithine deacetylase (COG0624; EC 3.5.1.16): GR316_RS01640 (WP_211784336.1, 456 aa), GR316_RS05085 (WP_211784946.1, 387 aa), GR316_RS06750 (WP_211783204.1, 379 aa), GR316_RS07940 (WP_211783419.1, 413 aa), GR316_RS07965 (WP_211783424.1, 439 aa), GR316_RS07985 (WP_211783427.1, 423 aa)
  N(2)-acetyl-L-ornithine + H2O = L-ornithine + acetate
- CarA, Carbamoylphosphate synthase small subunit (COG0505; EC 6.3.5.5): GR316_RS00740 (WP_211784174.1, 383 aa)
  hydrogencarbonate + L-glutamine + 2 ATP + H2O = carbamoyl phosphate + L-glutamate + 2 ADP + phosphate + 2 H(+)
- CarB, Carbamoylphosphate synthase large subunit (COG0458; EC 6.3.5.5): GR316_RS02210 (WP_211784437.1, 1108 aa)
  hydrogencarbonate + L-glutamine + 2 ATP + H2O = carbamoyl phosphate + L-glutamate + 2 ADP + phosphate + 2 H(+)
- ArgF, Ornithine carbamoyltransferase (COG0078; EC 2.1.3.3): GR316_RS00930 (WP_211784209.1, 308 aa)
  carbamoyl phosphate + L-ornithine = L-citrulline + phosphate + H(+)
- ArgG, Argininosuccinate synthase (COG0137; EC 6.3.4.5): GR316_RS09375 (WP_211783668.1, 407 aa)
  L-citrulline + L-aspartate + ATP = 2-(N(omega)-L-arginino)succinate + AMP + diphosphate + H(+)
- ArgH, Argininosuccinate lyase (COG0165; EC 4.3.2.1): GR316_RS06280 (WP_211783116.1, 466 aa)
  2-(N(omega)-L-arginino)succinate = fumarate + L-arginine
Not found in this genome: ArgA (COG1246), ArgD (COG0160)
